DTTP biosynthesis in Hymenobacter lutimineralis

Class: Pyrimidine metabolism. Proteins placed by automatic annotation (unreviewed entries).

Member: thymidylate synthase (EC 2.1.1.45). Genes: thyA (FY528_13310, A0A5D6UXA6)
  dUMP + (6R)-5,10-methylene-5,6,7,8-tetrahydrofolate = 7,8-dihydrofolate + dTMP [RHEA:12104]
